Pathway: Monobactam biosynthesis - Aequorivita iocasae
KEGG pathway aic00261
Organism: Aequorivita iocasae (Prokaryotes > Bacteria > Bacteroidota > Aequorivita)
The steps and any description are KEGG's general ones. This genome's genes are matched to them by orthology.
Class: Metabolism > Biosynthesis of other secondary metabolites

Reactions
- L-Aspartate => 4-Phospho-L-aspartate. ATP + L-Aspartate <=> ADP + 4-Phospho-L-aspartate (R00480, EC 2.7.2.4). Catalysed by aspartate kinase: JK629_04670.
- Sulfate => Adenylyl sulfate. ATP + Sulfate <=> Diphosphate + Adenylyl sulfate (R00529, EC 2.7.7.4). Catalysed by sulfate adenylyltransferase subunit 1: JK629_11480; sulfate adenylyltransferase subunit 2: cysD (JK629_11470).
- Pyruvate + L-Aspartate 4-semialdehyde => (2S,4S)-4-Hydroxy-2,3,4,5-tetrahydrodipicolinate. L-Aspartate 4-semialdehyde + Pyruvate <=> (2S,4S)-4-Hydroxy-2,3,4,5-tetrahydrodipicolinate + H2O (R10147, EC 4.3.3.7). Catalysed by 4-hydroxy-tetrahydrodipicolinate synthase: JK629_15375.
- (2S,4S)-4-Hydroxy-2,3,4,5-tetrahydrodipicolinate => 2,3,4,5-Tetrahydrodipicolinate. 2,3,4,5-Tetrahydrodipicolinate + NAD+ + H2O <=> (2S,4S)-4-Hydroxy-2,3,4,5-tetrahydrodipicolinate + NADH + H+ (R04198, EC 1.17.1.8). Catalysed by 4-hydroxy-tetrahydrodipicolinate reductase: dapB (JK629_10445).
- (2S,4S)-4-Hydroxy-2,3,4,5-tetrahydrodipicolinate => 2,3,4,5-Tetrahydrodipicolinate. 2,3,4,5-Tetrahydrodipicolinate + NADP+ + H2O <=> (2S,4S)-4-Hydroxy-2,3,4,5-tetrahydrodipicolinate + NADPH + H+ (R04199, EC 1.17.1.8). Catalysed by 4-hydroxy-tetrahydrodipicolinate reductase: dapB.

Other genes on the map
- JK629_05570: aspartate-semialdehyde dehydrogenase [K00133; EC 1.2.1.11]
